Organism: Chenopodium quinoa
Source: MapMan bin assignment (PLAZA 5.0)

Genes assigned to this bin (4):
AUR62010449, AUR62031145, AUR62030465, AUR62036556

MapMan bin: Carbohydrate metabolism > fermentation > acetic acid biosynthesis > pyruvate decarboxylase (PDC)
Identifier: 3.11.1.1
Parent bin: Carbohydrate metabolism > fermentation > acetic acid biosynthesis
